UDP-alpha-D-glucuronate biosynthesis in Terasakiispira papahanaumokuakeensis

Class: Nucleotide-sugar biosynthesis. Proteins placed by automatic annotation (unreviewed entries).

Sub-pathway: UDP-alpha-D-glucuronate from UDP-alpha-D-glucose
Step 1 of 1: UDP-glucose 6-dehydrogenase (EC 1.1.1.22). Genes: BFW38_07540 (A0A1E2V928), BFW38_15995 (A0A1E2VCT5)
  UDP-alpha-D-glucose + 2 NAD(+) + H2O = UDP-alpha-D-glucuronate + 2 NADH + 3 H(+) [RHEA:23596]
